Organism: Sulfoacidibacillus thermotolerans. Proteins placed by automatic annotation (unreviewed entries).

Sub-pathway: N-formimidoyl-L-glutamate from L-histidine
Step 1 of 3: histidine ammonia-lyase (EC 4.3.1.3). Genes: hutH (BM613_11405, A0A2U3D6M1)
  L-histidine = trans-urocanate + NH4(+) [RHEA:21232]
Step 2 of 3: urocanate hydratase (EC 4.2.1.49). Genes: hutU (BM613_02590, A0A2U3DCG6)
  4-imidazolone-5-propanoate = trans-urocanate + H2O [RHEA:13101]
Step 3 of 3: imidazolonepropionase (EC 3.5.2.7). Genes: BM613_02585 (A0A2U3DCH4)
  4-imidazolone-5-propanoate + H2O = N-formimidoyl-L-glutamate [RHEA:23660]

Pathway: L-histidine degradation into L-glutamate (amino-acid degradation) in Sulfoacidibacillus thermotolerans.
